# Multi-process regulation > SnRK1-kinase regulatory system > SnRK1 protein kinase complex > catalytic subunit alpha

Organism: Acer truncatum
Source: MapMan bin assignment (PLAZA 5.0)

Genes assigned to this bin (2):
- Atru.chr8.331
- Atru.chr8.332

Identifier: 27.3.1.1
Parent bin: Multi-process regulation > SnRK1-kinase regulatory system > SnRK1 protein kinase complex
